A KEGG organism pathway
Organism: Planococcus liqunii (Prokaryotes > Bacteria > Bacilli > Planococcus)
The steps and any description are KEGG's general ones. This genome's genes are matched to them by orthology.
Only part of this genome's gene assignments is listed here.

[Interactions and regulation (reference wiring, genes placed by orthology)]
  Orthophosphate is linked to the complex of pstB + pstA + pstC (relation type not given).
  L-Glutamine is linked to the complex of QWY22_02030 [glnQ]/QWY22_14830 [glnQ] + QWY22_02020 [glnH]/QWY22_02035 [glnH] (relation type not given).
  Orthophosphoric monoester is linked to the complex of phnC + phnE + phnD (relation type not given).
  Teichoic acid is linked to QWY22_14570 [tagH] (relation type not given).
  Spermidine/Putrescine is linked to QWY22_13360 [potA] (relation type not given).
  Fe3+ is linked to QWY22_04235 [afuC]/QWY22_19200 [afuC] (relation type not given).
  Molybdate is linked to the complex of QWY22_09715 [modC] + modA (relation type not given).
  L-Cystine is linked to QWY22_01055 [tcyC]/QWY22_04365 [tcyC]/QWY22_15875 [tcyC] (relation type not given).
  L-Arginine/L-Lysine/L-Histidine is linked to the complex of QWY22_14165 [artQ] + QWY22_14170 [artR] (relation type not given).
  Maltose/Maltodextrin is linked to ugpC (relation type not given).
  Betaine/Choline/L-Proline is linked to the complex of QWY22_02460 [opuA] + QWY22_02465 [opuBD] (relation type not given).
  Galactose oligosaccharide/Cyclomaltodextrin/Maltodextrin is linked to ugpC (relation type not given).
  Melibiose/Raffinose/Isomaltotriose is linked to the complex of ugpC + QWY22_01280 [msmG] + QWY22_03125 [msmF] (relation type not given).
  Mannitol/D-Sorbitol is linked to ugpC (relation type not given).
  Sucrose/Maltose/alpha,alpha-Trehalose is linked to ugpC (relation type not given).
  Oligopeptide is linked to the complex of QWY22_13715 [oppF] + QWY22_01030 [oppC] (relation type not given).
  Nickel(2+) is linked to nikA (relation type not given).
  Cellobiose is linked to ugpC (relation type not given).
  alpha-1,5-L-Arabinobiose/alpha-1,5-L-Arabinotriose/alpha-1,5-L-Arabinotetraose is linked to ugpC (relation type not given).
  Chitobiose is linked to ugpC (relation type not given).
  Fe(III)hydroxamate is linked to QWY22_16285 [fhuD] (relation type not given).
  D-Glucose/D-Mannose is linked to ugpC (relation type not given).
  Zinc cation is linked to the complex of QWY22_08345 [znuC] + QWY22_06710 [znuA] (relation type not given).
  L-Arabinose is linked to QWY22_17870 [araG] (relation type not given).
  D-Xylose is linked to xylF (relation type not given).
  AI-2/D-Ribose/D-Xylose is linked to the complex of gguA/QWY22_04585 [rbsA] + QWY22_04590 [rbsC] (relation type not given).
  Biotin is linked to the complex of QWY22_10070 [ecfT] + QWY22_00825 [ecfA2] (relation type not given).

[Genes]
  QWY22_04235: ABC transporter ATP-binding protein [K02010; EC 7.2.2.7]
  QWY22_19200: ABC transporter ATP-binding protein [K02010; EC 7.2.2.7]
  QWY22_09715: ATP-binding cassette domain-containing protein [K02017; EC 7.3.2.5]
  modA (QWY22_09705): molybdate transport system substrate-binding protein [K02020]
  pstB (QWY22_08410): (GenBank) phosphate ABC transporter ATP-binding protein PstB [K02036; EC 7.3.2.1]
  pstC (QWY22_08400): phosphate transport system permease protein [K02037]
  pstA (QWY22_08405): phosphate transport system permease protein [K02038]
  phnC (QWY22_18420): (GenBank) phosphonate ABC transporter ATP-binding protein [K02041; EC 7.3.2.2]
  phnE (QWY22_18415): phosphonate transport system permease protein [K02042]
  phnD (QWY22_18410): phosphonate transport system substrate-binding protein [K02044]
  QWY22_02465: ABC transporter permease [K05846]
  QWY22_02460: ATP-binding cassette domain-containing protein [K05847; EC 7.6.2.9]
  rbsD (QWY22_16550): (GenBank) D-ribose pyranase [K06726; EC 5.4.99.62]
  QWY22_14570: ABC transporter ATP-binding protein [K09693; EC 7.5.2.4]
  QWY22_06710: zinc ABC transporter substrate-binding protein [K09815]
  QWY22_08345: metal ABC transporter ATP-binding protein [K09817; EC 7.2.2.20]
  QWY22_01055: amino acid ABC transporter ATP-binding protein [K10010; EC 7.4.2.1]
  QWY22_04365: amino acid ABC transporter ATP-binding protein [K10010; EC 7.4.2.1]
  QWY22_15875: amino acid ABC transporter ATP-binding protein [K10010; EC 7.4.2.1]
  QWY22_02020: transporter substrate-binding domain-containing protein [K10036]
  QWY22_02035: transporter substrate-binding domain-containing protein [K10036]
  QWY22_02030: amino acid ABC transporter ATP-binding protein [K10038; EC 7.4.2.1]
  QWY22_14830: amino acid ABC transporter ATP-binding protein [K10038; EC 7.4.2.1]
  ugpC (QWY22_03155): multiple sugar transport system ATP-binding protein [K10112; EC 7.5.2.-]
  ugpC (QWY22_03580): multiple sugar transport system ATP-binding protein [K10112; EC 7.5.2.-]
  ugpC (QWY22_17350): multiple sugar transport system ATP-binding protein [K10112; EC 7.5.2.-]
  QWY22_03125: sugar ABC transporter permease [K10118]
  QWY22_01280: carbohydrate ABC transporter permease [K10119]
  QWY22_04590: ABC transporter permease [K10440]
  QWY22_04585: sugar ABC transporter ATP-binding protein [K10441; EC 7.5.2.7]
  gguA (QWY22_16545): (GenBank) sugar ABC transporter ATP-binding protein [K10441; EC 7.5.2.7]
  QWY22_17870: sugar ABC transporter ATP-binding protein [K10539; EC 7.5.2.12]
  xylF (QWY22_03070): D-xylose transport system substrate-binding protein [K10543]
  chvE (QWY22_03040): putative multiple sugar transport system substrate-binding protein [K10546]
  gguB (QWY22_03050): putative multiple sugar transport system permease protein [K10547]
  gguA (QWY22_03045): putative multiple sugar transport system ATP-binding protein [K10548; EC 7.5.2.-]
  QWY22_13715: ABC transporter ATP-binding protein [K10823]
  QWY22_13360: ABC transporter ATP-binding protein [K11072; EC 7.6.2.11]
  QWY22_01030: ABC transporter permease [K15582]
  nikA (QWY22_09435): nickel transport system substrate-binding protein [K15584]
  cydC (QWY22_02330): ATP-binding cassette, subfamily C, bacterial CydC [K16012]
  cydD (QWY22_02325): ATP-binding cassette, subfamily C, bacterial CydD [K16013]
  QWY22_10070: energy-coupling factor transporter transmembrane component T [K16785]
  QWY22_00825: energy-coupling factor ABC transporter ATP-binding protein [K16787; EC 7.-.-.-]
  QWY22_14165: amino acid ABC transporter permease [K17077]
  QWY22_01185: ABC transporter ATP-binding protein [K18104; EC 7.6.2.2]
  QWY22_05755: ABC transporter ATP-binding protein [K18889]
  QWY22_14170: amino acid ABC transporter ATP-binding protein [K23060; EC 7.4.2.1]
  QWY22_16285: iron-siderophore ABC transporter substrate-binding protein [K23227]

The pathway described above: ABC transporters - Planococcus liqunii
KEGG pathway pliq02010
Class: Environmental Information Processing > Membrane transport
